L-arginine biosynthesis in Pseudomonas palleroniana

Class: Amino-acid biosynthesis. Proteins placed by automatic annotation (unreviewed entries).

Sub-pathway: N(2)-acetyl-L-ornithine from L-glutamate
Step 1 of 4: amino-acid N-acetyltransferase (EC 2.3.1.1). Genes: argA (C9383_16785, A0A1H5L6Y4)
  L-glutamate + acetyl-CoA = N-acetyl-L-glutamate + CoA + H(+) [RHEA:24292]
Step 1 of 4: amino-acid N-acetyltransferase (EC 2.3.1.1); glutamate N-acetyltransferase (EC 2.3.1.35). Genes: argJ (C9383_20755, A0A1H5MA71)
  L-glutamate + acetyl-CoA = N-acetyl-L-glutamate + CoA + H(+) [RHEA:24292]
  N(2)-acetyl-L-ornithine + L-glutamate = N-acetyl-L-glutamate + L-ornithine [RHEA:15349]
Step 2 of 4: acetylglutamate kinase (EC 2.7.2.8). Genes: argB (C9383_08675, A0A1H5KXC1)
  N-acetyl-L-glutamate + ATP = N-acetyl-L-glutamyl 5-phosphate + ADP [RHEA:14629]
Step 3 of 4: N-acetyl-gamma-glutamyl-phosphate reductase (EC 1.2.1.38). Genes: argC (C9383_15540, A0A1H5LTS5)
  N-acetyl-L-glutamate 5-semialdehyde + phosphate + NADP(+) = N-acetyl-L-glutamyl 5-phosphate + NADPH + H(+) [RHEA:21588]
Step 4 of 4: acetylornithine transaminase (EC 2.6.1.11). Genes: argD (C9383_02460, A0A1H5GET2), argD (C9383_08445, A0A1H5MJX4)
  N(2)-acetyl-L-ornithine + 2-oxoglutarate = N-acetyl-L-glutamate 5-semialdehyde + L-glutamate [RHEA:18049]

Sub-pathway: carbamoyl phosphate from bicarbonate
Step 1 of 1: carbamoyl-phosphate synthase (glutamine-hydrolyzing) (EC 6.3.5.5). Genes: carA (C9383_19270, A0A1H5AYE3)
  hydrogencarbonate + L-glutamine + 2 ATP + H2O = carbamoyl phosphate + L-glutamate + 2 ADP + phosphate + 2 H(+) [RHEA:18633]
  L-glutamine + H2O = L-glutamate + NH4(+) [RHEA:15889]
Step 1 of 1: carbamoyl-phosphate synthase (glutamine-hydrolyzing) (EC 6.3.5.5); carbamoyl-phosphate synthase (ammonia) (EC 6.3.4.16). Genes: carB (C9383_19275, A0A1H5AZK8)
  hydrogencarbonate + L-glutamine + 2 ATP + H2O = carbamoyl phosphate + L-glutamate + 2 ADP + phosphate + 2 H(+) [RHEA:18633]
  hydrogencarbonate + NH4(+) + 2 ATP = carbamoyl phosphate + 2 ADP + phosphate + 2 H(+) [RHEA:18029]

Sub-pathway: L-arginine from L-ornithine and carbamoyl phosphate
Step 2 of 3: argininosuccinate synthase (EC 6.3.4.5). Genes: argG (C9383_01600, A0A1H5HSZ0)
  L-citrulline + L-aspartate + ATP = 2-(N(omega)-L-arginino)succinate + AMP + diphosphate + H(+) [RHEA:10932]
Step 3 of 3: argininosuccinate lyase (EC 4.3.2.1). Genes: argH (C9383_16455, A0A1H5L0N8), argH (C9383_19920, A0A1H5MLS1)
  2-(N(omega)-L-arginino)succinate = fumarate + L-arginine [RHEA:24020]
